Cobalamin transport and metabolism - Leptospira kobayashii
KEGG pathway lkb04980
Organism: Leptospira kobayashii (Prokaryotes > Bacteria > Spirochaetota > Leptospira)
Projected from a reference pathway through KEGG orthologs, so not all of it need apply to this organism.
Class: Organismal Systems > Digestive system

Interactions and regulation (reference wiring, genes placed by orthology)
- LPTSP3_g16400 [MMAB] activates Cob(II)alamin by binding.
- Cobamide coenzyme activates mcm3/mcm2_2.
- Cobamide coenzyme binds argK.
- argK binds mcm3/mcm2_2.

Genes
- LPTSP3_g16400: ATP:cob(I)alamin adenosyltransferase [K00798; EC 2.5.1.17]
- argK (LPTSP3_g37500): ATPase/protein kinase [K07588; EC 3.6.5.-]
- mcm3 (LPTSP3_g37510): methylmalonyl-CoA mutase [K01847; EC 5.4.99.2]
- mcm2_2 (LPTSP3_g37530): methylmalonyl-CoA mutase [K01847; EC 5.4.99.2]
- metH (LPTSP3_g38370): methionine synthase [K00548; EC 2.1.1.13]
